Transport, Inner Membrane in Massilia timonae NEU (part 2 of 2)
Subsystem of EMBL GEMs Massilia timonae NEU, a genome-scale metabolic model of Massilia timonae NEU. It holds 177 reactions and 93 genes.
The model file names no subsystems; reactions are grouped by the subsystem or pathway that their identifiers have in BiGG, VMH, KEGG or MetaCyc, so a group may be only a fragment of its pathway.

- ATP [cytosol] + H2O [cytosol] + Methanesulfonate [periplasm] => ADP [cytosol] + H+ [cytosol] + Methanesulfonate [cytosol] + Phosphate [cytosol]. Methanesulfonate transport via ABC system (periplasm), encoded by (WP_005669663.1 and WP_071360526.1 and WP_071360527.1) or (WP_071360307.1 and WP_071360526.1 and WP_071360527.1) or (WP_071360308.1 and WP_071361367.1 and WP_071363751.1).
- Nickel [cytosol] + H+ [periplasm] + Potassium [periplasm] => H+ [cytosol] + Potassium [cytosol] + Nickel [periplasm]. Nickel transport out via antiport (periplasm), encoded by (WP_071360748.1 and WP_071362221.1 and WP_071362222.1 and WP_071362223.1) or (WP_071362221.1 and WP_071362222.1 and WP_071362223.1 and WP_083415355.1).
- ATP [cytosol] + H2O [cytosol] + Nitrate [periplasm] => ADP [cytosol] + H+ [cytosol] + Nitrate [cytosol] + Phosphate [cytosol]. Nitrate transport via ABC system (periplasm) (EC 3.6.3.26), encoded by WP_071363436.1 and WP_083415549.1.
- 2 H+ [periplasm] + Oxaloacetate [periplasm] => 2 H+ [cytosol] + Oxaloacetate [cytosol]. Oxaloacetate transport via proton symport 2 H  periplasm, encoded by WP_005667392.1 or WP_071360189.1.
- 2 H+ [periplasm] + Orotate [periplasm] => 2 H+ [cytosol] + Orotate [cytosol]. Orotate transport via proton symport (2 H) (periplasm), encoded by WP_005667392.1.
- ATP [cytosol] + H2O [cytosol] + 1,2-didodecanoyl-sn-glycerol 3-phosphate [cytosol] => ADP [cytosol] + H+ [cytosol] + Phosphate [cytosol] + 1,2-didodecanoyl-sn-glycerol 3-phosphate [periplasm]. Phosphatidate transport via ABC system (n-C12:0, periplasm), encoded by WP_071363761.1 or WP_083415320.1.
- ATP [cytosol] + H2O [cytosol] + 1,2-ditetradecanoyl-sn-glycerol 3-phosphate [cytosol] => ADP [cytosol] + H+ [cytosol] + Phosphate [cytosol] + 1,2-ditetradecanoyl-sn-glycerol 3-phosphate [periplasm]. Phosphatidate transport via ABC system (n-C14:0, periplasm), encoded by WP_071363761.1 or WP_083415320.1.
- ATP [cytosol] + H2O [cytosol] + 1,2-ditetradec-7-enoyl-sn-glycerol 3-phosphate [cytosol] => ADP [cytosol] + H+ [cytosol] + Phosphate [cytosol] + 1,2-ditetradec-7-enoyl-sn-glycerol 3-phosphate [periplasm]. Phosphatidate transport via ABC system (n-C14:1, periplasm), encoded by WP_071363761.1 or WP_083415320.1.
- ATP [cytosol] + H2O [cytosol] + 1,2-dihexadecanoyl-sn-glycerol 3-phosphate [cytosol] => ADP [cytosol] + H+ [cytosol] + Phosphate [cytosol] + 1,2-dihexadecanoyl-sn-glycerol 3-phosphate [periplasm]. Phosphatidate transport via ABC system (n-C16:0, periplasm), encoded by WP_071363761.1 or WP_083415320.1.
- ATP [cytosol] + H2O [cytosol] + 1,2-dihexadec-9-enoyl-sn-glycerol 3-phosphate [cytosol] => ADP [cytosol] + H+ [cytosol] + Phosphate [cytosol] + 1,2-dihexadec-9-enoyl-sn-glycerol 3-phosphate [periplasm]. Phosphatidate transport via ABC system (n-C16:1, periplasm), encoded by WP_071363761.1 or WP_083415320.1.
- ATP [cytosol] + H2O [cytosol] + 1,2-dioctadecanoyl-sn-glycerol 3-phosphate [cytosol] => ADP [cytosol] + H+ [cytosol] + Phosphate [cytosol] + 1,2-dioctadecanoyl-sn-glycerol 3-phosphate [periplasm]. Phosphatidate transport via ABC system (n-C18:0, periplasm), encoded by WP_071363761.1 or WP_083415320.1.
- ATP [cytosol] + H2O [cytosol] + 1,2-dioctadec-11-enoyl-sn-glycerol 3-phosphate [cytosol] => ADP [cytosol] + H+ [cytosol] + Phosphate [cytosol] + 1,2-dioctadec-11-enoyl-sn-glycerol 3-phosphate [periplasm]. Phosphatidate transport via ABC system (n-C18:1, periplasm), encoded by WP_071363761.1 or WP_083415320.1.
- Sodium [periplasm] + Phenylacetic acid [periplasm] <=> Sodium [cytosol] + Phenylacetic acid [cytosol]. Phenylacetic acid transport via sodium symport MSF, encoded by WP_071363557.1.
- ATP [cytosol] + H2O [cytosol] + Phosphatidylethanolamine (didodecanoyl, n-C12:0) [cytosol] => ADP [cytosol] + H+ [cytosol] + Phosphate [cytosol] + Phosphatidylethanolamine (didodecanoyl, n-C12:0) [periplasm]. Phosphatidylethanolamine transport via ABC system (n-C12:0, periplasm), encoded by WP_005665617.1 or WP_071363761.1 or WP_083415320.1.
- ATP [cytosol] + H2O [cytosol] + Phosphatidylethanolamine (ditetradecanoyl, n-C14:0) [cytosol] => ADP [cytosol] + H+ [cytosol] + Phosphate [cytosol] + Phosphatidylethanolamine (ditetradecanoyl, n-C14:0) [periplasm]. Phosphatidylethanolamine transport via ABC system (n-C14:0, periplasm), encoded by WP_071363761.1 or WP_083415320.1.
- ATP [cytosol] + H2O [cytosol] + Phosphatidylethanolamine (ditetradec-7-enoyl, n-C14:1) [cytosol] => ADP [cytosol] + H+ [cytosol] + Phosphate [cytosol] + Phosphatidylethanolamine (ditetradec-7-enoyl, n-C14:1) [periplasm]. Phosphatidylethanolamine transport via ABC system (n-C14:1, periplasm), encoded by WP_071363761.1 or WP_083415320.1.
- ATP [cytosol] + H2O [cytosol] + Phosphatidylethanolamine (dihexadecanoyl, n-C16:0) [cytosol] => ADP [cytosol] + H+ [cytosol] + Phosphate [cytosol] + Phosphatidylethanolamine (dihexadecanoyl, n-C16:0) [periplasm]. Phosphatidylethanolamine transport via ABC system (n-C16:0, periplasm), encoded by WP_005665617.1 or WP_071363761.1 or WP_083415320.1.
- ATP [cytosol] + H2O [cytosol] + Phosphatidylethanolamine (dihexadec-9enoyl, n-C16:1) [cytosol] => ADP [cytosol] + H+ [cytosol] + Phosphate [cytosol] + Phosphatidylethanolamine (dihexadec-9enoyl, n-C16:1) [periplasm]. Phosphatidylethanolamine transport via ABC system (n-C16:1, periplasm), encoded by WP_005665617.1 or WP_071363761.1 or WP_083415320.1.
- ATP [cytosol] + H2O [cytosol] + Phosphatidylethanolamine (dioctadecanoyl, n-C18:0) [cytosol] => ADP [cytosol] + H+ [cytosol] + Phosphate [cytosol] + Phosphatidylethanolamine (dioctadecanoyl, n-C18:0) [periplasm]. Phosphatidylethanolamine transport via ABC system (n-C18:0, periplasm), encoded by WP_005665617.1 or WP_071363761.1 or WP_083415320.1.
- ATP [cytosol] + H2O [cytosol] + Phosphatidylethanolamine (dioctadec-11-enoyl, n-C18:1) [cytosol] => ADP [cytosol] + H+ [cytosol] + Phosphate [cytosol] + Phosphatidylethanolamine (dioctadec-11-enoyl, n-C18:1) [periplasm]. Phosphatidylethanolamine transport via ABC system (n-C18:1, periplasm), encoded by WP_005665617.1 or WP_071363761.1 or WP_083415320.1.
- ATP [cytosol] + H2O [cytosol] + Phosphatidylglycerol (didodecanoyl, n-C12:0) [cytosol] => ADP [cytosol] + H+ [cytosol] + Phosphate [cytosol] + Phosphatidylglycerol (didodecanoyl, n-C12:0) [periplasm]. Phosphatidylglycerol transport via ABC system (n-C12:0, periplasm), encoded by WP_071363761.1 or WP_083415320.1.
- ATP [cytosol] + H2O [cytosol] + Phosphatidylglycerol (ditetradecanoyl, n-C14:0) [cytosol] => ADP [cytosol] + H+ [cytosol] + Phosphate [cytosol] + Phosphatidylglycerol (ditetradecanoyl, n-C14:0) [periplasm]. Phosphatidylglycerol transport via ABC system (n-C14:0, periplasm), encoded by WP_071363761.1 or WP_083415320.1.
- ATP [cytosol] + H2O [cytosol] + Phosphatidylglycerol (ditetradec-7-enoyl, n-C14:1) [cytosol] => ADP [cytosol] + H+ [cytosol] + Phosphate [cytosol] + Phosphatidylglycerol (ditetradec-7-enoyl, n-C14:1) [periplasm]. Phosphatidylglycerol transport via ABC system (n-C14:1, periplasm), encoded by WP_071363761.1 or WP_083415320.1.
- ATP [cytosol] + H2O [cytosol] + Phosphatidylglycerol (dihexadecanoyl, n-C16:0) [cytosol] => ADP [cytosol] + H+ [cytosol] + Phosphate [cytosol] + Phosphatidylglycerol (dihexadecanoyl, n-C16:0) [periplasm]. Phosphatidylglycerol transport via ABC system (n-C16:0, periplasm), encoded by WP_071363761.1 or WP_083415320.1.
- ATP [cytosol] + H2O [cytosol] + Phosphatidylglycerol (dihexadec-9-enoyl, n-C16:1) [cytosol] => ADP [cytosol] + H+ [cytosol] + Phosphate [cytosol] + Phosphatidylglycerol (dihexadec-9-enoyl, n-C16:1) [periplasm]. Phosphatidylglycerol transport via ABC system (n-C16:1, periplasm), encoded by WP_071363761.1 or WP_083415320.1.
- ATP [cytosol] + H2O [cytosol] + Phosphatidylglycerol (dioctadecanoyl, n-C18:0) [cytosol] => ADP [cytosol] + H+ [cytosol] + Phosphate [cytosol] + Phosphatidylglycerol (dioctadecanoyl, n-C18:0) [periplasm]. Phosphatidylglycerol transport via ABC system (n-C18:0, periplasm), encoded by WP_071363761.1 or WP_083415320.1.
- ATP [cytosol] + H2O [cytosol] + Phosphatidylglycerol (dioctadec-11-enoyl, n-C18:1) [cytosol] => ADP [cytosol] + H+ [cytosol] + Phosphate [cytosol] + Phosphatidylglycerol (dioctadec-11-enoyl, n-C18:1) [periplasm]. Phosphatidylglycerol transport via ABC system (n-C18:1, periplasm), encoded by WP_071363761.1 or WP_083415320.1.
- ATP [cytosol] + H2O [cytosol] + Phosphatidylglycerophosphate (didodecanoyl, n-C12:0) [cytosol] => ADP [cytosol] + H+ [cytosol] + Phosphate [cytosol] + Phosphatidylglycerophosphate (didodecanoyl, n-C12:0) [periplasm]. Phosphatidylglycerophosphate transport via ABC system (n-C12:0, periplasm), encoded by WP_005665617.1 or WP_071363761.1 or WP_083415320.1.
- ATP [cytosol] + H2O [cytosol] + Phosphatidylglycerophosphate (ditetradecanoyl, n-C14:0) [cytosol] => ADP [cytosol] + H+ [cytosol] + Phosphate [cytosol] + Phosphatidylglycerophosphate (ditetradecanoyl, n-C14:0) [periplasm]. Phosphatidylglycerophosphate transport via ABC system (n-C14:0, periplasm), encoded by WP_071363761.1 or WP_083415320.1.
- ATP [cytosol] + H2O [cytosol] + Phosphatidylglycerophosphate (ditetradec-7-enoyl, n-C14:1) [cytosol] => ADP [cytosol] + H+ [cytosol] + Phosphate [cytosol] + Phosphatidylglycerophosphate (ditetradec-7-enoyl, n-C14:1) [periplasm]. Phosphatidylglycerophosphate transport via ABC system (n-C14:1, periplasm), encoded by WP_071363761.1 or WP_083415320.1.
- ATP [cytosol] + H2O [cytosol] + Phosphatidylglycerophosphate (dihexadecanoyl, n-C16:0) [cytosol] => ADP [cytosol] + H+ [cytosol] + Phosphate [cytosol] + Phosphatidylglycerophosphate (dihexadecanoyl, n-C16:0) [periplasm]. Phosphatidylglycerophosphate transport via ABC system (n-C16:0, periplasm), encoded by WP_005665617.1 or WP_071363761.1 or WP_083415320.1.
- ATP [cytosol] + H2O [cytosol] + Phosphatidylglycerophosphate (dihexadec-9-enoyl, n-C16:1) [cytosol] => ADP [cytosol] + H+ [cytosol] + Phosphate [cytosol] + Phosphatidylglycerophosphate (dihexadec-9-enoyl, n-C16:1) [periplasm]. Phosphatidylglycerophosphate transport via ABC system (n-C16:1, periplasm), encoded by WP_005665617.1 or WP_071363761.1 or WP_083415320.1.
- ATP [cytosol] + H2O [cytosol] + Phosphatidylglycerophosphate (dioctadecanoyl, n-C18:0) [cytosol] => ADP [cytosol] + H+ [cytosol] + Phosphate [cytosol] + Phosphatidylglycerophosphate (dioctadecanoyl, n-C18:0) [periplasm]. Phosphatidylglycerophosphate transport via ABC system (n-C18:0, periplasm), encoded by WP_005665617.1 or WP_071363761.1 or WP_083415320.1.
- ATP [cytosol] + H2O [cytosol] + Phosphatidylglycerophosphate (dioctadec-11-enoyl, n-C18:1) [cytosol] => ADP [cytosol] + H+ [cytosol] + Phosphate [cytosol] + Phosphatidylglycerophosphate (dioctadec-11-enoyl, n-C18:1) [periplasm]. Phosphatidylglycerophosphate transport via ABC system (n-C18:1, periplasm), encoded by WP_005665617.1 or WP_071363761.1 or WP_083415320.1.
- H+ [periplasm] + L-Phenylalanine [periplasm] <=> H+ [cytosol] + L-Phenylalanine [cytosol]. L-phenylalanine reversible transport via proton symport (periplasm), encoded by WP_071362113.1 or WP_071362721.1.
- H+ [periplasm] + Propionate (n-C3:0) [periplasm] => H+ [cytosol] + Propionate (n-C3:0) [cytosol]. H+/Propionate symporter (periplasm), encoded by WP_071361242.1.
- Sodium [periplasm] + Propionate (n-C3:0) [periplasm] => Sodium [cytosol] + Propionate (n-C3:0) [cytosol]. Na+/Propionate symporter (periplasm), encoded by WP_071361242.1.
- ATP [cytosol] + H2O [cytosol] + L-Proline [periplasm] => ADP [cytosol] + H+ [cytosol] + Phosphate [cytosol] + L-Proline [cytosol]. L-proline transport via ABC system (periplasm), encoded by WP_071361806.1 and WP_071361807.1 and WP_071361808.1.
- H+ [periplasm] + L-Proline [periplasm] <=> H+ [cytosol] + L-Proline [cytosol]. L-proline reversible transport via proton symport (periplasm), encoded by WP_071362978.1.
- ATP [cytosol] + H2O [cytosol] + L-Prolinylglycine [periplasm] => ADP [cytosol] + H+ [cytosol] + Phosphate [cytosol] + L-Prolinylglycine [cytosol]. L-Prolinylglycine (Pro-Gly) transport via ABC system (periplasm), no gene assigned.
- ATP [cytosol] + H2O [cytosol] + Putrescine [periplasm] => ADP [cytosol] + H+ [cytosol] + Phosphate [cytosol] + Putrescine [cytosol]. Putrescine transport via ABC system (periplasm) (EC 3.6.3.31), encoded by WP_083415163.1.
- H+ [periplasm] + Pyruvate [periplasm] <=> H+ [cytosol] + Pyruvate [cytosol]. Pyruvate reversible transport via proton symport (periplasm), encoded by WP_071361242.1.
- Sodium [periplasm] + Pyruvate [periplasm] => Sodium [cytosol] + Pyruvate [cytosol]. Pyruvate transport via sodium symport, encoded by WP_071361242.1.
- ATP [cytosol] + H2O [cytosol] + D-Ribose [periplasm] => ADP [cytosol] + H+ [cytosol] + Phosphate [cytosol] + D-Ribose [cytosol]. D-ribose transport via ABC system (periplasm) (EC 3.6.3.17), encoded by (WP_071360072.1 and WP_071360073.1 and WP_071363646.1) or (WP_071360072.1 and WP_071360073.1 and WP_071363645.1 and WP_071363646.1).
- ATP [cytosol] + H2O [cytosol] + Salmochelin-S4 [cytosol] => ADP [cytosol] + H+ [cytosol] + Phosphate [cytosol] + Salmochelin-S4 [periplasm]. Salmochelin S4 transport via ABC system periplasm, encoded by WP_005665617.1.
- ATP [cytosol] + H2O [cytosol] + Sulfite [periplasm] => ADP [cytosol] + H+ [cytosol] + Phosphate [cytosol] + Sulfite [cytosol]. Sulfite transport via ABC system (periplasm), encoded by WP_071361587.1 and WP_071361588.1 and WP_071361589.1 and WP_071363393.1.
- Spermidine [cytosol] + H+ [periplasm] => H+ [cytosol] + Spermidine [periplasm]. Spermidine transport out via proton antiport (periplasm), encoded by WP_005667942.1 and WP_071361672.1.
- ATP [cytosol] + H2O [cytosol] + Sulfoacetate [periplasm] => ADP [cytosol] + H+ [cytosol] + Phosphate [cytosol] + Sulfoacetate [cytosol]. Sulfoacetate transport via ABC system (periplasm), encoded by (WP_005669663.1 and WP_071360526.1 and WP_071360527.1) or (WP_071360308.1 and WP_071361367.1 and WP_071363751.1).
- ATP [cytosol] + H2O [cytosol] + Taurine [periplasm] => ADP [cytosol] + H+ [cytosol] + Phosphate [cytosol] + Taurine [cytosol]. Taurine transport via ABC system (periplasm) (EC 3.6.3.36), encoded by (WP_071360307.1 and WP_071360526.1 and WP_071360527.1) or (WP_071360308.1 and WP_071361367.1 and WP_071363751.1).
- H+ [periplasm] + Thymidine [periplasm] <=> H+ [cytosol] + Thymidine [cytosol]. Thymidine transport in via proton symport (periplasm), no gene assigned.
- H+ [periplasm] + L-Tryptophan [periplasm] <=> H+ [cytosol] + L-Tryptophan [cytosol]. L-tryptophan reversible transport via proton symport (periplasm), encoded by WP_071362113.1 or WP_071362721.1.
- H+ [periplasm] + L-Tyrosine [periplasm] <=> H+ [cytosol] + L-Tyrosine [cytosol]. L-tyrosine reversible transport via proton symport (periplasm), encoded by WP_071362113.1 or WP_071362721.1.
- H+ [periplasm] + 4-Hydroxybenzoate [periplasm] <=> 4-Hydroxybenzoate [cytosol] + H+ [cytosol]. UHBZ1t LPAREN pp RPAREN, encoded by WP_071360109.1.
- Urea [periplasm] <=> Urea [cytosol]. Urea transport via facilitate diffusion (periplasm), no gene assigned.
- ATP [cytosol] + H2O [cytosol] + L-Valine [periplasm] => ADP [cytosol] + H+ [cytosol] + Phosphate [cytosol] + L-Valine [cytosol]. L-valine transport via ABC system (periplasm), encoded by WP_071361577.1 and WP_071361578.1 and WP_071361579.1 and WP_071361580.1 and WP_071363780.1.
- H+ [periplasm] + Vanillate [periplasm] <=> H+ [cytosol] + Vanillate [cytosol]. Vanillateproton symport transport, no gene assigned.
- H+ [periplasm] + Xanthine [periplasm] => H+ [cytosol] + Xanthine [cytosol]. Xanthine transport in via proton symport (periplasm), encoded by WP_071362586.1.
- Xanthine [periplasm] <=> Xanthine [cytosol]. Xanthine reversible transport (periplasm), no gene assigned.
- ATP [cytosol] + H2O [cytosol] + D-Xylose [periplasm] => ADP [cytosol] + H+ [cytosol] + Phosphate [cytosol] + D-Xylose [cytosol]. D-xylose transport via ABC system (periplasm), encoded by WP_071362956.1 and WP_071362957.1 and WP_071362958.1.
- H+ [periplasm] + D-Xylose [periplasm] => H+ [cytosol] + D-Xylose [cytosol]. D-xylose transport in via proton symport (periplasm), encoded by WP_071362571.1.
- Zinc [cytosol] + H+ [periplasm] + Potassium [periplasm] => H+ [cytosol] + Potassium [cytosol] + Zinc [periplasm]. Zinc transport out via antiport (periplasm), encoded by (WP_071360748.1 and WP_071362221.1 and WP_071362222.1 and WP_071362223.1) or (WP_071362221.1 and WP_071362222.1 and WP_071362223.1 and WP_083415355.1).
- L-Arabinose [periplasm] + H+ [periplasm] <=> L-Arabinose [cytosol] + H+ [cytosol]. L-arabinose transport via proton symport (periplasm), no gene assigned.
- L-Arabinose [cytosol] + H+ [periplasm] => H+ [cytosol] + L-Arabinose [periplasm]. L-arabinose transport via proton antiport (periplasm), encoded by WP_071362065.1 or WP_083415069.1.
- ATP [cytosol] + Calcium [cytosol] + H2O [cytosol] => ADP [cytosol] + H+ [cytosol] + Phosphate [cytosol] + Calcium [periplasm]. Calcium transport via ABC system (periplasm) (EC 3.6.3.8), no gene assigned.
- ATP [cytosol] + H2O [cytosol] + Calcium [periplasm] => ADP [cytosol] + Calcium [cytosol] + H+ [cytosol] + Phosphate [cytosol]. Calcium transport via ABC system (periplasm) (EC 3.6.3.8), encoded by WP_071361741.1.
- Citrate [cytosol] + H+ [periplasm] => H+ [cytosol] + Citrate [periplasm]. Citrate transport out via proton antiport (periplasm), no gene assigned.
- Citrate [periplasm] + H+ [periplasm] => Citrate [cytosol] + H+ [cytosol]. CITt kt, encoded by WP_071361713.1.
- ATP [cytosol] + H2O [cytosol] + Chromate [periplasm] => ADP [cytosol] + H+ [cytosol] + Phosphate [cytosol] + Chromate [cytosol]. Chromate transport via ABC system (periplasm), encoded by WP_071361587.1 and WP_071361588.1 and WP_071361589.1 and WP_071363393.1.
- H+ [periplasm] + Chromate [cytosol] => H+ [cytosol] + Chromate [periplasm]. Chromate transport out via proton antiport (cytoplasm to periplasm), encoded by WP_071360234.1 and WP_071362382.1.
- H+ [periplasm] + D Arabinose [periplasm] => H+ [cytosol] + D Arabinose [cytosol]. D-arabinose transport via proton symport (periplasm), encoded by WP_071361550.1.
- H+ [periplasm] + D Arabinose [cytosol] => H+ [cytosol] + D Arabinose [periplasm]. D-arabinose transport via proton antiport (periplasm), encoded by WP_071361090.1 or WP_083415069.1.
- GTP [cytosol] + H2O [cytosol] + Fe2+ [periplasm] => Fe2+ [cytosol] + GDP [cytosol] + H+ [cytosol] + Phosphate [cytosol]. Iron (II) transport via ABC system (GTP) (periplasm), encoded by WP_071362184.1.
- Fe2+ [cytosol] + H+ [periplasm] + Potassium [periplasm] => H+ [cytosol] + Potassium [cytosol] + Fe2+ [periplasm]. Iron(II) transport out via antiport (periplasm), encoded by (WP_071360748.1 and WP_071362221.1 and WP_071362222.1 and WP_071362223.1) or (WP_071362221.1 and WP_071362222.1 and WP_071362223.1 and WP_083415355.1).
- H+ [cytosol] + Indole [cytosol] => H+ [periplasm] + Indole [periplasm]. Indole transport via proton symport, irreversible (periplasm), encoded by WP_071362309.1 or (WP_071362308.1 and WP_071362309.1) or (WP_071361222.1 and WP_071362308.1 and WP_071362309.1).
- H+ [periplasm] + Indole [periplasm] <=> H+ [cytosol] + Indole [cytosol]. Indole transport via proton symport, reversible (periplasm), no gene assigned.
- H+ [periplasm] + Melibiose [periplasm] => H+ [cytosol] + Melibiose [cytosol]. Melibiose transport in via symport (periplasm), no gene assigned.
- Melibiose [cytosol] + H+ [periplasm] => H+ [cytosol] + Melibiose [periplasm]. Melibiose transport in via antiport (periplasm), encoded by WP_071362065.1 or WP_083415069.1.
- 2 H+ [periplasm] + Succinate [periplasm] => 2 H+ [cytosol] + Succinate [cytosol]. Succinate transport via proton symport (2 H) (periplasm), encoded by WP_005667392.1.
- Succinate [cytosol] + L-tartrate [periplasm] <=> L-tartrate [cytosol] + Succinate [periplasm]. Tartrate/succinate antiporter (periplasm), no gene assigned.
- ATP [cytosol] + H2O [cytosol] + L-Threonine [periplasm] => ADP [cytosol] + H+ [cytosol] + Phosphate [cytosol] + L-Threonine [cytosol]. L-threonine transport via ABC system (periplasm), encoded by WP_071361577.1 and WP_071361578.1 and WP_071361579.1 and WP_071361580.1 and WP_071363780.1.
- L-Threonine [cytosol] + H+ [periplasm] => H+ [cytosol] + L-Threonine [periplasm]. L-threonine efflux transport via proton antiport (periplasm), encoded by WP_071360189.1.